Riboflavin biosynthesis in Stenotrophomonas koreensis

Class: Cofactor biosynthesis. Proteins placed by automatic annotation (unreviewed entries).

Sub-pathway: 2-hydroxy-3-oxobutyl phosphate from D-ribulose 5-phosphate
Step 1 of 1: 3,4-dihydroxy-2-butanone-4-phosphate synthase (EC 4.1.99.12). Genes: ribB (ABB25_13655, A0A0R0BBK0)
  D-ribulose 5-phosphate = (2S)-2-hydroxy-3-oxobutyl phosphate + formate + H(+) [RHEA:18457]

Sub-pathway: 5-amino-6-(D-ribitylamino)uracil from GTP
Step 1 of 4: GTP cyclohydrolase II (EC 3.5.4.25). Genes: ribA (ABB25_02015, A0A0R0BS87)
  GTP + 4 H2O = 2,5-diamino-6-hydroxy-4-(5-phosphoribosylamino)-pyrimidine + formate + 2 phosphate + 3 H(+) [RHEA:23704]
Step 2 of 4: diaminohydroxyphosphoribosylaminopyrimidine deaminase (EC 3.5.4.26); 5-amino-6-(5-phosphoribosylamino)uracil reductase (EC 1.1.1.193). Genes: ABB25_13670 (A0A0R0BB27)
  2,5-diamino-6-hydroxy-4-(5-phosphoribosylamino)-pyrimidine + H2O + H(+) = 5-amino-6-(5-phospho-D-ribosylamino)uracil + NH4(+) [RHEA:21868]
  5-amino-6-(5-phospho-D-ribitylamino)uracil + NADP(+) = 5-amino-6-(5-phospho-D-ribosylamino)uracil + NADPH + H(+) [RHEA:17845]

Sub-pathway: riboflavin from 2-hydroxy-3-oxobutyl phosphate and 5-amino-6-(D-ribitylamino)uracil
Step 1 of 2: 6,7-dimethyl-8-ribityllumazine synthase (EC 2.5.1.78). Genes: ribH (ABB25_13650, A0A0R0BN47)
  (2S)-2-hydroxy-3-oxobutyl phosphate + 5-amino-6-(D-ribitylamino)uracil = 6,7-dimethyl-8-(1-D-ribityl)lumazine + phosphate + 2 H2O + H(+) [RHEA:26152]
